RNA biosynthesis > DNA-dependent RNA polymerase (Pol) complexes > Pol II catalytic components > subunit 2
Lotus japonicus, MapMan bin assignment (PLAZA 5.0)

Identifier: 15.1.2.2
Parent bin: RNA biosynthesis > DNA-dependent RNA polymerase (Pol) complexes > Pol II catalytic components

Genes assigned to this bin (1):
- Lj6g0001113
